MapMan bin: Coenzyme metabolism > FMN/FAD biosynthesis
Species: Micromonas commoda
Database: MapMan bin assignment (PLAZA 5.0)
Identifier: 7.10
Parent bin: Coenzyme metabolism
Child terms with annotated genes: Coenzyme metabolism > FMN/FAD biosynthesis > FAD synthetase (RibF) (1); Coenzyme metabolism > FMN/FAD biosynthesis > FAD pyrophosphatase (1); Coenzyme metabolism > FMN/FAD biosynthesis > pyrimidine deaminase (PyrD) (1); Coenzyme metabolism > FMN/FAD biosynthesis > pyrimidine reductase (PyrR) (1); Coenzyme metabolism > FMN/FAD biosynthesis > riboflavin synthase (RibC) (1)

Coenzyme metabolism > FMN/FAD biosynthesis > FAD synthetase (RibF) (1):
- MCO07G267

Coenzyme metabolism > FMN/FAD biosynthesis > FAD pyrophosphatase (1):
- MCO15G614

Coenzyme metabolism > FMN/FAD biosynthesis > pyrimidine deaminase (PyrD) (1):
- MCO15G184

Coenzyme metabolism > FMN/FAD biosynthesis > pyrimidine reductase (PyrR) (1):
MCO11G683

Coenzyme metabolism > FMN/FAD biosynthesis > riboflavin synthase (RibC) (1):
MCO11G757
